Target: CACNA2D4
Organism: Homo sapiens
Evidence: text mining, prediction, high-throughput screens or automatic expansion of pathway diagrams; not curated as such by hand
Identifier: Q7Z3S7
Protein name: Voltage-dependent calcium channel subunit alpha-2/delta-4

Text-mined or predicted regulation:
1. Transcription factors without a cited paper, each regulates transcription of CACNA2D4: CCNT2, E2F6, HDAC2, HEY1, MAX, MYC, ZBTB7A [ENCODE-distal]; CEBPA, E2F1, ESR1, ETS1, FOS, FOXA1, GATA3, HNF4A, TFAP2C, ZNF263 [PAZAR, DoRothEA confidence D]; CLOCK, FLI1, GABPA, HSF1, KLF1, MBD1, MYB, MYNN, NFE2, NR2F1, PRDM14, RARA, RUNX1, ZNF143, ZZZ3 [ReMap, DoRothEA confidence D]; CTCF, EGR1 [ENCODE-distal, PAZAR, DoRothEA confidence D]; LYL1 [ARACNe-GTEx, ReMap, DoRothEA confidence C]; STAT1 [JASPAR, PAZAR, DoRothEA confidence C]; TAL1 [ENCODE-distal, ReMap, DoRothEA confidence D]; TCF3 [HOCOMOCO, JASPAR, ReMap, DoRothEA confidence C]

Intercellular roles and location: intracellular, ion channel, plasma membrane transmembrane, transmembrane, transporter